Pathway: Galactose metabolism - Ruminococcus sp. SR1/5
KEGG pathway rum00052
Organism: Ruminococcus sp. SR1/5 (Prokaryotes > Bacteria > Clostridia > Ruminococcus)
Derived from the reference map by orthology, which does not show that the pathway is active here.
Only part of this genome's gene assignments is listed here.
Class: Metabolism > Carbohydrate metabolism

## Galactose degradation, Leloir pathway, galactose => alpha-D-glucose-1P (module M00632, complete in this genome)
1. D-Galactose <=> alpha-D-Galactose (R10619, EC 5.1.3.3). Catalysed by aldose 1-epimerase: CK1_30800.
2. alpha-D-Galactose => alpha-D-Galactose 1-phosphate. ATP + alpha-D-Galactose <=> ADP + alpha-D-Galactose 1-phosphate (R01092, EC 2.7.1.6). Catalysed by galactokinase: CK1_39700.
3. alpha-D-Galactose 1-phosphate + UDP-glucose <=> UDP-alpha-D-galactose + D-Glucose 1-phosphate. UDP-glucose + alpha-D-Galactose 1-phosphate <=> D-Glucose 1-phosphate + UDP-alpha-D-galactose (R00955, EC 2.7.7.12). Catalysed by UDPglucose--hexose-1-phosphate uridylyltransferase: CK1_08860, CK1_16910.
4. UDP-alpha-D-galactose <=> UDP-glucose. UDP-glucose <=> UDP-alpha-D-galactose (R00291, EC 5.1.3.2). Catalysed by UDP-glucose 4-epimerase: CK1_38220.

## Further reactions
  UDP-alpha-D-galactose <=> UDP-alpha-D-galactofuranose (R00505, EC 5.4.99.9). Catalysed by UDP-galactopyranose mutase: CK1_37940, CK1_38130.
  D-Tagatose 6-phosphate <=> D-Tagatose 1,6-bisphosphate. D-Tagatose 6-phosphate + ATP <=> D-Tagatose 1,6-bisphosphate + ADP (R03236, EC 2.7.1.11, 2.7.1.144). Catalysed by 6-phosphofructokinase 1: CK1_30390; tagatose 6-phosphate kinase: CK1_37850; ATP-dependent phosphofructokinase / diphosphate-dependent phosphofructokinase: CK1_17200, CK1_36540.
  D-Tagatose 1,6-bisphosphate <=> Glycerone phosphate + D-Glyceraldehyde 3-phosphate (R01069, EC 4.1.2.40). Catalysed by tagatose 1,6-diphosphate aldolase GatY/KbaY: CK1_37890.
  D-Tagatose 6-phosphate <=> D-Tagatose 1,6-bisphosphate. CTP + D-Tagatose 6-phosphate <=> CDP + D-Tagatose 1,6-bisphosphate (R03237, EC 2.7.1.11). Catalysed by 6-phosphofructokinase 1: CK1_30390.
  D-Tagatose 6-phosphate <=> D-Tagatose 1,6-bisphosphate. UTP + D-Tagatose 6-phosphate <=> UDP + D-Tagatose 1,6-bisphosphate (R03238, EC 2.7.1.11). Catalysed by 6-phosphofructokinase 1: CK1_30390.
  D-Tagatose 6-phosphate <=> D-Tagatose 1,6-bisphosphate. ITP + D-Tagatose 6-phosphate <=> IDP + D-Tagatose 1,6-bisphosphate (R03239, EC 2.7.1.11). Catalysed by 6-phosphofructokinase 1: CK1_30390.
  Lactose => alpha-D-Glucose + D-Galactose. Lactose + H2O <=> alpha-D-Glucose + D-Galactose (R01678, EC 3.2.1.23). Catalysed by beta-galactosidase: CK1_34430.
  alpha-D-Glucose <=> alpha-D-Glucose 6-phosphate. ATP + alpha-D-Glucose <=> ADP + alpha-D-Glucose 6-phosphate (R01786, EC 2.7.1.2). Catalysed by glucokinase: CK1_20330.
  Galactan => D-Galactose. Galactan + H2O <=> D-Galactose + Galactan (R01105, EC 3.2.1.23). Catalysed by beta-galactosidase: CK1_34430; beta-galactosidase: CK1_01150.
  alpha-D-Galactosyl-(1->3)-1D-myo-inositol <=> D-Galactose + myo-Inositol. alpha-D-Galactosyl-(1->3)-1D-myo-inositol + H2O <=> myo-Inositol + D-Galactose (R01194, EC 3.2.1.22). Catalysed by alpha-galactosidase: CK1_21840; alpha-galactosidase: CK1_15360, CK1_19020, CK1_21870, CK1_38730.
  Raffinose => Sucrose. Raffinose + H2O <=> D-Galactose + Sucrose (R01103, EC 3.2.1.22). Catalysed by alpha-galactosidase: CK1_21840; alpha-galactosidase: CK1_15360, CK1_19020, CK1_21870, CK1_38730.
  Sucrose => D-Glucose + D-Fructose. Sucrose + H2O <=> D-Fructose + D-Glucose (R00801, EC 3.2.1.10, 3.2.1.20, 3.2.1.26). Catalysed by oligo-1,6-glucosidase: CK1_05400, CK1_13630; alpha-glucosidase: CK1_11550, CK1_35610; beta-fructofuranosidase: CK1_29330, CK1_30560, CK1_34780.
  Raffinose => Melibiose. Raffinose + H2O <=> Melibiose + D-Fructose (R02410, EC 3.2.1.26). Catalysed by beta-fructofuranosidase: CK1_29330, CK1_30560, CK1_34780.
  Melibiose => D-Galactose + D-Glucose. Melibiose + H2O <=> D-Galactose + D-Glucose (R01101, EC 3.2.1.22). Catalysed by alpha-galactosidase: CK1_21840; alpha-galactosidase: CK1_15360, CK1_19020, CK1_21870, CK1_38730.
  Stachyose => D-Galactose + Raffinose. Stachyose + H2O <=> Raffinose + D-Galactose (R03634, EC 3.2.1.22). Catalysed by alpha-galactosidase: CK1_21840; alpha-galactosidase: CK1_15360, CK1_19020, CK1_21870, CK1_38730.
  Stachyose => D-Gal alpha 1->6D-Gal alpha 1->6D-Glucose. Stachyose + H2O <=> D-Gal alpha 1->6D-Gal alpha 1->6D-Glucose + D-Fructose (R03635, EC 3.2.1.26). Catalysed by beta-fructofuranosidase: CK1_29330, CK1_30560, CK1_34780.
  D-Gal alpha 1->6D-Gal alpha 1->6D-Glucose => Melibiose + D-Galactose. D-Gal alpha 1->6D-Gal alpha 1->6D-Glucose + H2O <=> D-Galactose + Melibiose (R05549, EC 3.2.1.22). Catalysed by alpha-galactosidase: CK1_21840; alpha-galactosidase: CK1_15360, CK1_19020, CK1_21870, CK1_38730.
  D-Glucose 1-phosphate <=> alpha-D-Glucose 6-phosphate (R00959, EC 5.4.2.2). Catalysed by phosphoglucomutase: CK1_06220, CK1_35510.
  3-beta-D-Galactosyl-sn-glycerol <=> Glycerol + D-Galactose. 3-beta-D-Galactosyl-sn-glycerol + H2O <=> D-Galactose + Glycerol (R01104, EC 3.2.1.22). Catalysed by alpha-galactosidase: CK1_21840; alpha-galactosidase: CK1_15360, CK1_19020, CK1_21870, CK1_38730.
  Epimelibiose <=> D-Mannose + D-Galactose. Epimelibiose + H2O <=> D-Mannose + D-Galactose (R01329, EC 3.2.1.22). Catalysed by alpha-galactosidase: CK1_21840; alpha-galactosidase: CK1_15360, CK1_19020, CK1_21870, CK1_38730.
  Melibiitol <=> D-Sorbitol + D-Galactose. Melibiitol + H2O <=> D-Sorbitol + D-Galactose (R02926, EC 3.2.1.22). Catalysed by alpha-galactosidase: CK1_21840; alpha-galactosidase: CK1_15360, CK1_19020, CK1_21870, CK1_38730.

## Modules complete in this genome
  Galactose degradation, Leloir pathway, galactose => alpha-D-glucose-1P (M00632)
  UDP-Gal biosynthesis, Gal => UDP-Gal (M00554)
  UDP-Galf biosynthesis, UDP-Glc => UDP-Galf (M01004)
